Ubiquinone biosynthesis in Aquicoccus porphyridii

Class: Cofactor biosynthesis. Proteins placed by automatic annotation (unreviewed entries).

Member: 4-hydroxybenzoate polyprenyltransferase (EC 2.5.1.39). Genes: ubiA (FLO80_16550, A0A5A9Z4W5)
  all-trans-octaprenyl diphosphate + 4-hydroxybenzoate = 4-hydroxy-3-(all-trans-octaprenyl)benzoate + diphosphate [RHEA:27782]
Member: 2-methoxy-6-polyprenyl-1,4-benzoquinol methylase (EC 2.1.1.201); demethylmenaquinone methyltransferase (EC 2.1.1.163). Genes: ubiE (FLO80_17690, A0A5A9YZN3)
  a 2-methoxy-6-(all-trans-polyprenyl)benzene-1,4-diol + S-adenosyl-L-methionine = a 5-methoxy-2-methyl-3-(all-trans-polyprenyl)benzene-1,4-diol + S-adenosyl-L-homocysteine + H(+) [RHEA:28286]
  a 2-demethylmenaquinol + S-adenosyl-L-methionine = a menaquinol + S-adenosyl-L-homocysteine + H(+) [RHEA:42640]
Member: 3-demethylubiquinol 3-O-methyltransferase (EC 2.1.1.64); 2-polyprenyl-6-hydroxyphenol methylase (EC 2.1.1.222). Genes: ubiG (FLO80_15840, A0A5A9Z521)
  a 3-demethylubiquinol + S-adenosyl-L-methionine = a ubiquinol + S-adenosyl-L-homocysteine + H(+) [RHEA:44380]
  a 3-(all-trans-polyprenyl)benzene-1,2-diol + S-adenosyl-L-methionine = a 2-methoxy-6-(all-trans-polyprenyl)phenol + S-adenosyl-L-homocysteine + H(+) [RHEA:31411]
Other members. Genes: ubiB (FLO80_17695, A0A5A9YZL5), FLO80_16900 (A0A5A9Z4G4), ubiV (FLO80_07825, A0A5A9ZHT8), ubiU (FLO80_07830, A0A5A9ZIB1), FLO80_06770 (A0A5A9ZKT4)
